# Ribosome - Symphalangus syndactylus (siamang)
KEGG pathway ssyn03010
Organism: Symphalangus syndactylus (siamang) (Eukaryotes > Animals > Mammals > Primates)
Projected from a reference pathway through KEGG orthologs, so not all of it need apply to this organism.
Class: Genetic Information Processing > Translation

Genes:
  129476803: small subunit 18S ribosomal RNA [K01979]
  129476806: small subunit 18S ribosomal RNA [K01979]
  129476807: small subunit 18S ribosomal RNA [K01979]
  129476808: small subunit 18S ribosomal RNA [K01979]
  129476809: small subunit 18S ribosomal RNA [K01979]
  129476859: small subunit 18S ribosomal RNA [K01979]
  129476860: small subunit 18S ribosomal RNA [K01979]
  129476861: small subunit 18S ribosomal RNA [K01979]
  129476862: small subunit 18S ribosomal RNA [K01979]
  129477176: small subunit 18S ribosomal RNA [K01979]
  129477241: small subunit 18S ribosomal RNA [K01979]
  129477262: small subunit 18S ribosomal RNA [K01979]
  129477415: small subunit 18S ribosomal RNA [K01979]
  129477452: small subunit 18S ribosomal RNA [K01979]
  129477526: small subunit 18S ribosomal RNA [K01979]
  129477564: small subunit 18S ribosomal RNA [K01979]
  129477801: small subunit 18S ribosomal RNA [K01979]
  129477888: small subunit 18S ribosomal RNA [K01979]
  129477903: small subunit 18S ribosomal RNA [K01979]
  129477920: small subunit 18S ribosomal RNA [K01979]
  129478061: small subunit 18S ribosomal RNA [K01979]
  129476812: large subunit 28S/25S ribosomal RNA [K01982]
  129476813: large subunit 28S/25S ribosomal RNA [K01982]
  129476814: large subunit 28S/25S ribosomal RNA [K01982]
  129476815: large subunit 28S/25S ribosomal RNA [K01982]
  129476816: large subunit 28S/25S ribosomal RNA [K01982]
  129476817: large subunit 28S/25S ribosomal RNA [K01982]
  129476818: large subunit 28S/25S ribosomal RNA [K01982]
  129476819: large subunit 28S/25S ribosomal RNA [K01982]
  129476825: large subunit 28S/25S ribosomal RNA [K01982]
  129476960: large subunit 28S/25S ribosomal RNA [K01982]
  129477527: large subunit 28S/25S ribosomal RNA [K01982]
  129477557: large subunit 28S/25S ribosomal RNA [K01982]
  129477565: large subunit 28S/25S ribosomal RNA [K01982]
  129477589: large subunit 28S/25S ribosomal RNA [K01982]
  129477591: large subunit 28S/25S ribosomal RNA [K01982]
  129477765: large subunit 28S/25S ribosomal RNA [K01982]
  129477839: large subunit 28S/25S ribosomal RNA [K01982]
  129477848: large subunit 28S/25S ribosomal RNA [K01982]
  129477936: large subunit 28S/25S ribosomal RNA [K01982]
  129477942: large subunit 28S/25S ribosomal RNA [K01982]
  129477949: large subunit 28S/25S ribosomal RNA [K01982]
  129476832: 5.8S ribosomal RNA [K01986]
  129477029: 5.8S ribosomal RNA [K01986]
  129477380: 5.8S ribosomal RNA [K01986]
  129477915: 5.8S ribosomal RNA [K01986]
  MRPL1 (129492213): large subunit ribosomal protein L1 [K02863]
  MRPL10 (129470023): large subunit ribosomal protein L10 [K02864]
  RPL10A (129473711): large subunit ribosomal protein L10Ae [K02865]
  129489936: large subunit ribosomal protein L10Ae [K02865]
  129460238: large subunit ribosomal protein L10e [K02866]
  RPL10 (129476179): large subunit ribosomal protein L10e [K02866]
  129484447: large subunit ribosomal protein L10e [K02866]
  RPL10L (129489152): large subunit ribosomal protein L10e [K02866]
  129489321: large subunit ribosomal protein L10e [K02866]
  129491495: large subunit ribosomal protein L10e [K02866]
  MRPL11 (129473723): large subunit ribosomal protein L11 [K02867]
  RPL11 (129472218): large subunit ribosomal protein L11e [K02868]
  129460191: large subunit ribosomal protein L12e [K02870]
  129468893: large subunit ribosomal protein L12e [K02870]
  129470287: large subunit ribosomal protein L12e [K02870]
  129472698: large subunit ribosomal protein L12e [K02870]
  129472865: large subunit ribosomal protein L12e [K02870]
  129474399: large subunit ribosomal protein L12e [K02870]
  129475971: large subunit ribosomal protein L12e [K02870]
  RPL12 (129478868): large subunit ribosomal protein L12e [K02870]
  129488772: large subunit ribosomal protein L12e [K02870]
  129490052: large subunit ribosomal protein L12e [K02870]
  129491211: large subunit ribosomal protein L12e [K02870]
  134731308: large subunit ribosomal protein L12e [K02870]
  129459248: large subunit ribosomal protein L13Ae [K02872]
  RPL13A (129459942): large subunit ribosomal protein L13Ae [K02872]
  129460145: large subunit ribosomal protein L13Ae [K02872]
  129468890: large subunit ribosomal protein L13Ae [K02872]
  129481132: large subunit ribosomal protein L13Ae [K02872]
  129481756: large subunit ribosomal protein L13Ae [K02872]
  RPL13 (129457562): large subunit ribosomal protein L13e [K02873]
  129462196: large subunit ribosomal protein L13e [K02873]
  129483459: large subunit ribosomal protein L13e [K02873]
  MRPL14 (129473048): large subunit ribosomal protein L14 [K02874]
  129459817: large subunit ribosomal protein L14e [K02875]
  129460505: large subunit ribosomal protein L14e [K02875]
  RPL14 (129484171): large subunit ribosomal protein L14e [K02875]
  129493032: large subunit ribosomal protein L14e [K02875]
  MRPL15 (129486459): large subunit ribosomal protein L15 [K02876]
  129463559: large subunit ribosomal protein L15e [K02877]
  129464991: large subunit ribosomal protein L15e [K02877]
  RPL15 (129486234): large subunit ribosomal protein L15e [K02877]
  134732963: large subunit ribosomal protein L15e [K02877]
  MRPL16 (129479609): large subunit ribosomal protein L16 [K02878]
  129493190: large subunit ribosomal protein L16 [K02878]
  MRPL17 (129484470): large subunit ribosomal protein L17 [K02879]
  MRPL18 (129476196): large subunit ribosomal protein L18 [K02881]
  RPL18A (129460865): large subunit ribosomal protein L18Ae [K02882]
  RPL18 (129459299): large subunit ribosomal protein L18e [K02883]
  129482596: large subunit ribosomal protein L18e [K02883]
  129485428: large subunit ribosomal protein L18e [K02883]
  134733321: large subunit ribosomal protein L18e [K02883]
  RPL19 (129470347): large subunit ribosomal protein L19e [K02885]
  MRPL2 (129473029): large subunit ribosomal protein L2 [K02886]
  MRPL20 (129471887): large subunit ribosomal protein L20 [K02887]
  134736568: large subunit ribosomal protein L20 [K02887]
  MRPL21 (129478840): large subunit ribosomal protein L21 [K02888]
  129458222: large subunit ribosomal protein L21e [K02889]
  129459152: large subunit ribosomal protein L21e [K02889]
  129460373: large subunit ribosomal protein L21e [K02889]
  129461646: large subunit ribosomal protein L21e [K02889]
  RPL21 (129463805): large subunit ribosomal protein L21e [K02889]
  129463923: large subunit ribosomal protein L21e [K02889]
  129464112: large subunit ribosomal protein L21e [K02889]
  129465886: large subunit ribosomal protein L21e [K02889]
  129473451: large subunit ribosomal protein L21e [K02889]
  129474821: large subunit ribosomal protein L21e [K02889]
  129475674: large subunit ribosomal protein L21e [K02889]
  129476072: large subunit ribosomal protein L21e [K02889]
  129478519: large subunit ribosomal protein L21e [K02889]
  129479041: large subunit ribosomal protein L21e [K02889]
  129479126: large subunit ribosomal protein L21e [K02889]
  129481249: large subunit ribosomal protein L21e [K02889]
  129481852: large subunit ribosomal protein L21e [K02889]
  129482235: large subunit ribosomal protein L21e [K02889]
  129482462: large subunit ribosomal protein L21e [K02889]
  129484002: large subunit ribosomal protein L21e [K02889]
  129484804: large subunit ribosomal protein L21e [K02889]
  129484912: large subunit ribosomal protein L21e [K02889]
  129487843: large subunit ribosomal protein L21e [K02889]
  134735504: large subunit ribosomal protein L21e [K02889]
  MRPL22 (129486113): large subunit ribosomal protein L22 [K02890]
  129472044: large subunit ribosomal protein L22e [K02891]
  RPL22 (129472495): large subunit ribosomal protein L22e [K02891]
  RPL22L1 (134733067): large subunit ribosomal protein L22e [K02891]
  MRPL23 (129479225): large subunit ribosomal protein L23 [K02892]
  129490407: large subunit ribosomal protein L23 [K02892]
  129459792: large subunit ribosomal protein L23Ae [K02893]
  RPL23A (129469628): large subunit ribosomal protein L23Ae [K02893]
  129471382: large subunit ribosomal protein L23Ae [K02893]
  129481347: large subunit ribosomal protein L23Ae [K02893]
  129485262: large subunit ribosomal protein L23Ae [K02893]
  129485518: large subunit ribosomal protein L23Ae [K02893]
  129489227: large subunit ribosomal protein L23Ae [K02893]
  129493479: large subunit ribosomal protein L23Ae [K02893]
  RPL23 (129470353): large subunit ribosomal protein L23e [K02894]
  134731286: large subunit ribosomal protein L23e [K02894]
  MRPL24 (134733931): large subunit ribosomal protein L24 [K02895]
  RPL24 (129471666): large subunit ribosomal protein L24e [K02896]
  RSL24D1 (129482799): large subunit ribosomal protein L24e [K02896]
  129485815: large subunit ribosomal protein L24e [K02896]
  134732226: large subunit ribosomal protein L24e [K02896]
  134735878: large subunit ribosomal protein L24e [K02896]
  RPL26 (129469722): large subunit ribosomal protein L26e [K02898]
  129475671: large subunit ribosomal protein L26e [K02898]
  129480571: large subunit ribosomal protein L26e [K02898]
  RPL26L1 (129486003): large subunit ribosomal protein L26e [K02898]
  129490557: large subunit ribosomal protein L26e [K02898]
  MRPL27 (129469352): large subunit ribosomal protein L27 [K02899]
  RPL27A (129484440): large subunit ribosomal protein L27Ae [K02900]
  129461891: large subunit ribosomal protein L27e [K02901]
  129462201: large subunit ribosomal protein L27e [K02901]
  129463091: large subunit ribosomal protein L27e [K02901]
  129464451: large subunit ribosomal protein L27e [K02901]
  RPL27 (129469814): large subunit ribosomal protein L27e [K02901]
  129470288: large subunit ribosomal protein L27e [K02901]
  129488329: large subunit ribosomal protein L27e [K02901]
  134734770: large subunit ribosomal protein L27e [K02901]
  MRPL28 (129462325): large subunit ribosomal protein L28 [K02902]
  RPL28 (129460111): large subunit ribosomal protein L28e [K02903]
  129462619: large subunit ribosomal protein L28e [K02903]
  129480205: large subunit ribosomal protein L28e [K02903]
  129457625: large subunit ribosomal protein L29e [K02905]
  129458063: large subunit ribosomal protein L29e [K02905]
  129460228: large subunit ribosomal protein L29e [K02905]
  129461281: large subunit ribosomal protein L29e [K02905]
  129470528: large subunit ribosomal protein L29e [K02905]
  129470754: large subunit ribosomal protein L29e [K02905]
  RPL29 (129480784): large subunit ribosomal protein L29e [K02905]
  129481550: large subunit ribosomal protein L29e [K02905]
  129484369: large subunit ribosomal protein L29e [K02905]
  134734784: large subunit ribosomal protein L29e [K02905]
  MRPL3 (129491314): large subunit ribosomal protein L3 [K02906]
  MRPL30 (129462420): large subunit ribosomal protein L30 [K02907]
  129473470: large subunit ribosomal protein L30e [K02908]
  129483321: large subunit ribosomal protein L30e [K02908]
  RPL30 (129486643): large subunit ribosomal protein L30e [K02908]
  129489902: large subunit ribosomal protein L30e [K02908]
  134733813: large subunit ribosomal protein L30e [K02908]
  129462100: large subunit ribosomal protein L31e [K02910]
  RPL31 (129463107): large subunit ribosomal protein L31e [K02910]
  129469963: large subunit ribosomal protein L31e [K02910]
  129470293: large subunit ribosomal protein L31e [K02910]
  129476222: large subunit ribosomal protein L31e [K02910]
  129485678: large subunit ribosomal protein L31e [K02910]
  129488499: large subunit ribosomal protein L31e [K02910]
  129490558: large subunit ribosomal protein L31e [K02910]
  134734224: large subunit ribosomal protein L31e [K02910]
  134734225: large subunit ribosomal protein L31e [K02910]
  MRPL32 (129489991): large subunit ribosomal protein L32 [K02911]
  129462099: large subunit ribosomal protein L32e [K02912]
  129464223: large subunit ribosomal protein L32e [K02912]
  129469768: large subunit ribosomal protein L32e [K02912]
  RPL32 (129471101): large subunit ribosomal protein L32e [K02912]
  129476880: large subunit ribosomal protein L32e [K02912]
  129482045: large subunit ribosomal protein L32e [K02912]
  129486165: large subunit ribosomal protein L32e [K02912]
  129487743: large subunit ribosomal protein L32e [K02912]
  129490488: large subunit ribosomal protein L32e [K02912]
  129491700: large subunit ribosomal protein L32e [K02912]
  134735695: large subunit ribosomal protein L32e [K02912]
  134735696: large subunit ribosomal protein L32e [K02912]
  MRPL33 (129468095): large subunit ribosomal protein L33 [K02913]
  MRPL34 (129460868): large subunit ribosomal protein L34 [K02914]
  129457730: large subunit ribosomal protein L34e [K02915]
  129459574: large subunit ribosomal protein L34e [K02915]
  129483290: large subunit ribosomal protein L34e [K02915]
  RPL34 (129492008): large subunit ribosomal protein L34e [K02915]
  129492165: large subunit ribosomal protein L34e [K02915]
  MRPL35 (129463246): large subunit ribosomal protein L35 [K02916]
  129480210: large subunit ribosomal protein L35 [K02916]
  129457529: large subunit ribosomal protein L35Ae [K02917]
  129458726: large subunit ribosomal protein L35Ae [K02917]
  129460620: large subunit ribosomal protein L35Ae [K02917]
  129462026: large subunit ribosomal protein L35Ae [K02917]
  129469627: large subunit ribosomal protein L35Ae [K02917]
  129481021: large subunit ribosomal protein L35Ae [K02917]
  129487703: large subunit ribosomal protein L35Ae [K02917]
  RPL35A (134733243): large subunit ribosomal protein L35Ae [K02917]
  129458004: large subunit ribosomal protein L35e [K02918]
  129466798: large subunit ribosomal protein L35e [K02918]
  129473233: large subunit ribosomal protein L35e [K02918]
  RPL35 (129478893): large subunit ribosomal protein L35e [K02918]
  129490750: large subunit ribosomal protein L35e [K02918]
  129492333: large subunit ribosomal protein L35e [K02918]
  129492863: large subunit ribosomal protein L35e [K02918]
  129492900: large subunit ribosomal protein L35e [K02918]
  MRPL36 (129464508): large subunit ribosomal protein L36 [K02919]
  129466962: large subunit ribosomal protein L36e [K02920]
  129471875: large subunit ribosomal protein L36e [K02920]
  129475646: large subunit ribosomal protein L36e [K02920]
  129487695: large subunit ribosomal protein L36e [K02920]
  129492236: large subunit ribosomal protein L36e [K02920]
  129459426: large subunit ribosomal protein L37Ae [K02921]
  129459427: large subunit ribosomal protein L37Ae [K02921]
  129474765: large subunit ribosomal protein L37Ae [K02921]
  129484710: large subunit ribosomal protein L37Ae [K02921]
  129459558: large subunit ribosomal protein L37e [K02922]
  129462665: large subunit ribosomal protein L37e [K02922]
  RPL37 (129464343): large subunit ribosomal protein L37e [K02922]
  129476334: large subunit ribosomal protein L37e [K02922]
  129461609: large subunit ribosomal protein L38e [K02923]
  129462400: large subunit ribosomal protein L38e [K02923]
  129462675: large subunit ribosomal protein L38e [K02923]
  129462738: large subunit ribosomal protein L38e [K02923]
  129464532: large subunit ribosomal protein L38e [K02923]
  129490368: large subunit ribosomal protein L38e [K02923]
  129461989: large subunit ribosomal protein L39e [K02924]
  129469959: large subunit ribosomal protein L39e [K02924]
  129470501: large subunit ribosomal protein L39e [K02924]
  RPL39 (129475386): large subunit ribosomal protein L39e [K02924]
  129477063: large subunit ribosomal protein L39e [K02924]
  129482260: large subunit ribosomal protein L39e [K02924]
  129483241: large subunit ribosomal protein L39e [K02924]
  129484131: large subunit ribosomal protein L39e [K02924]
  129490585: large subunit ribosomal protein L39e [K02924]
  129491782: large subunit ribosomal protein L39e [K02924]
  134734629: large subunit ribosomal protein L39e [K02924]
  134735296: large subunit ribosomal protein L39e [K02924]
  134735297: large subunit ribosomal protein L39e [K02924]
  134735298: large subunit ribosomal protein L39e [K02924]
  129458242: large subunit ribosomal protein L3e [K02925]
  RPL3L (129462409): large subunit ribosomal protein L3e [K02925]
  129465375: large subunit ribosomal protein L3e [K02925]
  RPL3 (129468542): large subunit ribosomal protein L3e [K02925]
  129475494: large subunit ribosomal protein L3e [K02925]
  129457692: ubiquitin-large subunit ribosomal protein L40e [K02927]
  129458609: ubiquitin-large subunit ribosomal protein L40e [K02927]
  UBA52 (129459600): ubiquitin-large subunit ribosomal protein L40e [K02927]
  129483139: ubiquitin-large subunit ribosomal protein L40e [K02927]
  129486775: ubiquitin-large subunit ribosomal protein L40e [K02927]
  RPL41 (129465221): large subunit ribosomal protein L41e [K02928]
  129460988: large subunit ribosomal protein L44e [K02929]
  129461543: large subunit ribosomal protein L44e [K02929]
  129462588: large subunit ribosomal protein L44e [K02929]
  129471332: large subunit ribosomal protein L44e [K02929]
  129475464: large subunit ribosomal protein L44e [K02929]
  RPL36A (129476409): large subunit ribosomal protein L44e [K02929]
  129485250: large subunit ribosomal protein L44e [K02929]
  RPL36AL (129487940): large subunit ribosomal protein L44e [K02929]
  129492795: large subunit ribosomal protein L44e [K02929]
  RPL4 (129482363): large subunit ribosomal protein L4e [K02930]
  129458040: large subunit ribosomal protein L6e [K02934]
  RPL6 (129460030): large subunit ribosomal protein L6e [K02934]
  129461896: large subunit ribosomal protein L6e [K02934]
  129486018: large subunit ribosomal protein L6e [K02934]
  129487812: large subunit ribosomal protein L6e [K02934]
  MRPL12 (129462119): large subunit ribosomal protein L7/L12 [K02935]
  129458088: large subunit ribosomal protein L7Ae [K02936]
  129465208: large subunit ribosomal protein L7Ae [K02936]
  129471076: large subunit ribosomal protein L7Ae [K02936]
  RPL7A (129478727): large subunit ribosomal protein L7Ae [K02936]
  129479242: large subunit ribosomal protein L7Ae [K02936]
  129480211: large subunit ribosomal protein L7Ae [K02936]
  FAM185A (129484835): large subunit ribosomal protein L7Ae [K02936]
  129486426: large subunit ribosomal protein L7Ae [K02936]
  129489153: large subunit ribosomal protein L7Ae [K02936]
  129492156: large subunit ribosomal protein L7Ae [K02936]
  134732581: large subunit ribosomal protein L7Ae [K02936]
  129472632: large subunit ribosomal protein L7e [K02937]
  129479426: large subunit ribosomal protein L7e [K02937]
  129479637: large subunit ribosomal protein L7e [K02937]
  129483295: large subunit ribosomal protein L7e [K02937]
  RPL7 (129486505): large subunit ribosomal protein L7e [K02937]
  129487275: large subunit ribosomal protein L7e [K02937]
  129489393: large subunit ribosomal protein L7e [K02937]
  134734644: large subunit ribosomal protein L7e [K02937]
  RPL8 (129486966): large subunit ribosomal protein L8e [K02938]
  MRPL9 (134734315): large subunit ribosomal protein L9 [K02939]
  RPL9 (129464998): large subunit ribosomal protein L9e [K02940]
  129480434: large subunit ribosomal protein L9e [K02940]
  129481240: large subunit ribosomal protein L9e [K02940]
  134736851: large subunit ribosomal protein L9e [K02940]
  RPLP0 (129460061): large subunit ribosomal protein LP0 [K02941]
  129467554: large subunit ribosomal protein LP1 [K02942]
  129470740: large subunit ribosomal protein LP1 [K02942]
  129472045: large subunit ribosomal protein LP1 [K02942]
  129474887: large subunit ribosomal protein LP1 [K02942]
  129476761: large subunit ribosomal protein LP1 [K02942]
  RPLP1 (129482325): large subunit ribosomal protein LP1 [K02942]
  129483125: large subunit ribosomal protein LP1 [K02942]
  129493241: large subunit ribosomal protein LP1 [K02942]
  129493275: large subunit ribosomal protein LP1 [K02942]
  134734890: large subunit ribosomal protein LP1 [K02942]
  RPLP2 (129471489): large subunit ribosomal protein LP2 [K02943]
  129476099: large subunit ribosomal protein LP2 [K02943]
  129479602: large subunit ribosomal protein LP2 [K02943]
  129458440: small subunit ribosomal protein S10e [K02947]
  129459976: small subunit ribosomal protein S10e [K02947]
  129473232: small subunit ribosomal protein S10e [K02947]
  129474563: small subunit ribosomal protein S10e [K02947]
  MRPS11 (129482105): small subunit ribosomal protein S11 [K02948]
  129459379: small subunit ribosomal protein S11e [K02949]
  RPS11 (129459947): small subunit ribosomal protein S11e [K02949]
  129474692: small subunit ribosomal protein S11e [K02949]
  129483404: small subunit ribosomal protein S11e [K02949]
  MRPS12 (129466679): small subunit ribosomal protein S12 [K02950]
  129462386: small subunit ribosomal protein S12e [K02951]
  129462620: small subunit ribosomal protein S12e [K02951]
  129463440: small subunit ribosomal protein S12e [K02951]
  129464095: small subunit ribosomal protein S12e [K02951]
  129469683: small subunit ribosomal protein S12e [K02951]
  RPS12 (129473677): small subunit ribosomal protein S12e [K02951]
  129480379: small subunit ribosomal protein S12e [K02951]
  129482629: small subunit ribosomal protein S13e [K02953]
  129482785: small subunit ribosomal protein S13e [K02953]
  RPS13 (129484371): small subunit ribosomal protein S13e [K02953]
  129467360: small subunit ribosomal protein S14 [K02954]
  MRPS14 (134734562): small subunit ribosomal protein S14 [K02954]
  RPS14 (129486159): small subunit ribosomal protein S14e [K02955]
  MRPS15 (129468824): small subunit ribosomal protein S15 [K02956]
  134732946: small subunit ribosomal protein S15 [K02956]
  129458714: small subunit ribosomal protein S15Ae [K02957]
  129465222: small subunit ribosomal protein S15Ae [K02957]
  RPS15A (129468367): small subunit ribosomal protein S15Ae [K02957]
  129470727: small subunit ribosomal protein S15Ae [K02957]
  129473713: small subunit ribosomal protein S15Ae [K02957]
  129475729: small subunit ribosomal protein S15Ae [K02957]
  129480572: small subunit ribosomal protein S15Ae [K02957]
  129488895: small subunit ribosomal protein S15Ae [K02957]
  129489758: small subunit ribosomal protein S15Ae [K02957]
  129491468: small subunit ribosomal protein S15Ae [K02957]
  134734667: small subunit ribosomal protein S15Ae [K02957]
  129458390: small subunit ribosomal protein S15e [K02958]
  RPS15 (129465769): small subunit ribosomal protein S15e [K02958]
  129476472: small subunit ribosomal protein S15e [K02958]
  129480348: small subunit ribosomal protein S15e [K02958]
  129480498: small subunit ribosomal protein S15e [K02958]
  129483514: small subunit ribosomal protein S15e [K02958]
  MRPS16 (129481035): small subunit ribosomal protein S16 [K02959]
  129485842: small subunit ribosomal protein S16 [K02959]
  129490898: small subunit ribosomal protein S16 [K02959]
  129459430: small subunit ribosomal protein S16e [K02960]
  RPS16 (129466120): small subunit ribosomal protein S16e [K02960]
  129470101: small subunit ribosomal protein S16e [K02960]
  129472121: small subunit ribosomal protein S16e [K02960]
  129475604: small subunit ribosomal protein S16e [K02960]
  129480549: small subunit ribosomal protein S16e [K02960]
  129468954: small subunit ribosomal protein S17 [K02961]
  129475763: small subunit ribosomal protein S17 [K02961]
  MRPS17 (129489905): small subunit ribosomal protein S17 [K02961]
  129462364: small subunit ribosomal protein S17e [K02962]
  129462589: small subunit ribosomal protein S17e [K02962]
  129462797: small subunit ribosomal protein S17e [K02962]
  129464113: small subunit ribosomal protein S17e [K02962]
  129464169: small subunit ribosomal protein S17e [K02962]
  129467264: small subunit ribosomal protein S17e [K02962]
  129473419: small subunit ribosomal protein S17e [K02962]
  129481915: small subunit ribosomal protein S17e [K02962]
  RPS17 (129482127): small subunit ribosomal protein S17e [K02962]
  129487933: small subunit ribosomal protein S17e [K02962]
  129488214: small subunit ribosomal protein S17e [K02962]
  129491645: small subunit ribosomal protein S17e [K02962]
  129492003: small subunit ribosomal protein S17e [K02962]
  MRPS18A (129473484): small subunit ribosomal protein S18 [K02963]
  129475317: small subunit ribosomal protein S18 [K02963]
  MRPS18C (129492177): small subunit ribosomal protein S18 [K02963]
  RPS18 (129473740): small subunit ribosomal protein S18e [K02964]
  129474722: small subunit ribosomal protein S18e [K02964]
  129478816: small subunit ribosomal protein S18e [K02964]
  129487539: small subunit ribosomal protein S18e [K02964]
  RPS19 (129466537): small subunit ribosomal protein S19e [K02966]
  129474405: small subunit ribosomal protein S19e [K02966]
  129488034: small subunit ribosomal protein S19e [K02966]
  129489229: small subunit ribosomal protein S19e [K02966]
  129489756: small subunit ribosomal protein S19e [K02966]
  129489847: small subunit ribosomal protein S19e [K02966]
  134734657: small subunit ribosomal protein S19e [K02966]
  MRPS2 (129478698): small subunit ribosomal protein S2 [K02967]
  129470638: small subunit ribosomal protein S20e [K02969]
  129484117: small subunit ribosomal protein S20e [K02969]
  RPS20 (129486442): small subunit ribosomal protein S20e [K02969]
  129487411: small subunit ribosomal protein S20e [K02969]
  129488058: small subunit ribosomal protein S20e [K02969]
  129482347: small subunit ribosomal protein S21 [K02970]
  MRPS21 (134734281): small subunit ribosomal protein S21 [K02970]
  129459425: small subunit ribosomal protein S21e [K02971]
  129459429: small subunit ribosomal protein S21e [K02971]
  129464392: small subunit ribosomal protein S21e [K02971]
  RPS23 (129457796): small subunit ribosomal protein S23e [K02973]
  129480321: small subunit ribosomal protein S23e [K02973]
  129457619: small subunit ribosomal protein S24e [K02974]
  129462464: small subunit ribosomal protein S24e [K02974]
  129464483: small subunit ribosomal protein S24e [K02974]
  129468446: small subunit ribosomal protein S24e [K02974]
  129471551: small subunit ribosomal protein S24e [K02974]
  129476012: small subunit ribosomal protein S24e [K02974]
  129480256: small subunit ribosomal protein S24e [K02974]
  129481940: small subunit ribosomal protein S24e [K02974]
  129458693: small subunit ribosomal protein S26e [K02976]
  RPS26 (129466108): small subunit ribosomal protein S26e [K02976]
  129470683: small subunit ribosomal protein S26e [K02976]
  129479166: small subunit ribosomal protein S26e [K02976]
  129480219: small subunit ribosomal protein S26e [K02976]
  129480712: small subunit ribosomal protein S26e [K02976]
  129486502: small subunit ribosomal protein S26e [K02976]
  129493172: small subunit ribosomal protein S26e [K02976]
  134732700: small subunit ribosomal protein S26e [K02976]
  RPS27A (129461532): ubiquitin-small subunit ribosomal protein S27Ae [K02977]
  129463147: ubiquitin-small subunit ribosomal protein S27Ae [K02977]
  129472967: ubiquitin-small subunit ribosomal protein S27Ae [K02977]
  129485936: ubiquitin-small subunit ribosomal protein S27Ae [K02977]
  129458113: small subunit ribosomal protein S27e [K02978]
  129462184: small subunit ribosomal protein S27e [K02978]
  129463731: small subunit ribosomal protein S27e [K02978]
  129468843: small subunit ribosomal protein S27e [K02978]
  129478436: small subunit ribosomal protein S27e [K02978]
  129481800: small subunit ribosomal protein S27e [K02978]
  129481896: small subunit ribosomal protein S27e [K02978]
  RPS27L (129482423): small subunit ribosomal protein S27e [K02978]
  129482506: small subunit ribosomal protein S27e [K02978]
  129482813: small subunit ribosomal protein S27e [K02978]
  129487248: small subunit ribosomal protein S27e [K02978]
  129488358: small subunit ribosomal protein S27e [K02978]
  129492238: small subunit ribosomal protein S27e [K02978]
  129492836: small subunit ribosomal protein S27e [K02978]
  134733781: small subunit ribosomal protein S27e [K02978]
  RPS27 (134734359): small subunit ribosomal protein S27e [K02978]
  129458376: small subunit ribosomal protein S28e [K02979]
  129485817: small subunit ribosomal protein S28e [K02979]
  129489811: small subunit ribosomal protein S28e [K02979]
  129462379: small subunit ribosomal protein S29e [K02980]
  129469225: small subunit ribosomal protein S29e [K02980]
  129469677: small subunit ribosomal protein S29e [K02980]
  129469908: small subunit ribosomal protein S29e [K02980]
  129469909: small subunit ribosomal protein S29e [K02980]
  129470037: small subunit ribosomal protein S29e [K02980]
  129476204: small subunit ribosomal protein S29e [K02980]
  129484847: small subunit ribosomal protein S29e [K02980]
  RPS29 (129487941): small subunit ribosomal protein S29e [K02980]
  129488345: small subunit ribosomal protein S29e [K02980]
  129490063: small subunit ribosomal protein S29e [K02980]
  129490201: small subunit ribosomal protein S29e [K02980]
  129458231: small subunit ribosomal protein S2e [K02981]
  129459409: small subunit ribosomal protein S2e [K02981]
  RPS2 (129462155): small subunit ribosomal protein S2e [K02981]
  129471175: small subunit ribosomal protein S2e [K02981]
  129478881: small subunit ribosomal protein S2e [K02981]
  129479415: small subunit ribosomal protein S2e [K02981]
  129480973: small subunit ribosomal protein S2e [K02981]
  129484368: small subunit ribosomal protein S2e [K02981]
  129488240: small subunit ribosomal protein S2e [K02981]
  129488721: small subunit ribosomal protein S2e [K02981]
  129493189: small subunit ribosomal protein S2e [K02981]
  134735169: small subunit ribosomal protein S2e [K02981]
  134736850: small subunit ribosomal protein S2e [K02981]
  FAU (129467473): small subunit ribosomal protein S30e [K02983]
  134733320: small subunit ribosomal protein S30e [K02983]
  129460532: small subunit ribosomal protein S3Ae [K02984]
  129473620: small subunit ribosomal protein S3Ae [K02984]
  129481002: small subunit ribosomal protein S3Ae [K02984]
  129481131: small subunit ribosomal protein S3Ae [K02984]
  129465930: small subunit ribosomal protein S3e [K02985]
  129478453: small subunit ribosomal protein S3e [K02985]
  RPS3 (129484634): small subunit ribosomal protein S3e [K02985]
  134733908: small subunit ribosomal protein S3e [K02985]
  129460227: small subunit ribosomal protein S4e [K02987]
  129461914: small subunit ribosomal protein S4e [K02987]
  129469731: small subunit ribosomal protein S4e [K02987]
  RPS4X (129475832): small subunit ribosomal protein S4e [K02987]
  129476673: small subunit ribosomal protein S4e [K02987]
  RPS4Y1 (129476704): small subunit ribosomal protein S4e [K02987]
  129485432: small subunit ribosomal protein S4e [K02987]
  129489827: small subunit ribosomal protein S4e [K02987]
  129492712: small subunit ribosomal protein S4e [K02987]
  MRPS5 (129462563): small subunit ribosomal protein S5 [K02988]
  RPS5 (129461084): small subunit ribosomal protein S5e [K02989]
  129475984: small subunit ribosomal protein S5e [K02989]
  129486214: small subunit ribosomal protein S5e [K02989]
  MRPS6 (129482956): small subunit ribosomal protein S6 [K02990]
  129459682: small subunit ribosomal protein S6e [K02991]
  129471672: small subunit ribosomal protein S6e [K02991]
  129490351: small subunit ribosomal protein S6e [K02991]
  MRPS7 (129461801): small subunit ribosomal protein S7 [K02992]
  RPS7 (129467955): small subunit ribosomal protein S7e [K02993]
  129474880: small subunit ribosomal protein S7e [K02993]
  129475412: small subunit ribosomal protein S7e [K02993]
  129463156: small subunit ribosomal protein S8e [K02995]
  RPS8 (129469009): small subunit ribosomal protein S8e [K02995]
  MRPS9 (129463117): small subunit ribosomal protein S9 [K02996]
  RPS9 (129460743): small subunit ribosomal protein S9e [K02997]
  129464949: small subunit ribosomal protein S9e [K02997]
  129470409: small subunit ribosomal protein S9e [K02997]
  129459408: small subunit ribosomal protein SAe [K02998]
  129463090: small subunit ribosomal protein SAe [K02998]
  129471368: small subunit ribosomal protein SAe [K02998]
  129475213: small subunit ribosomal protein SAe [K02998]
  129478321: small subunit ribosomal protein SAe [K02998]
  RPSA (129484399): small subunit ribosomal protein SAe [K02998]
  129485825: small subunit ribosomal protein SAe [K02998]
  129486460: small subunit ribosomal protein SAe [K02998]
  129487213: small subunit ribosomal protein SAe [K02998]
  129488085: small subunit ribosomal protein SAe [K02998]
  129488471: small subunit ribosomal protein SAe [K02998]
  134731290: small subunit ribosomal protein SAe [K02998]
  134734452: small subunit ribosomal protein SAe [K02998]
  RACK1 (129485887): guanine nucleotide-binding protein subunit beta-2-like 1 protein [K14753]
  MRPL58 (129461803): peptidyl-tRNA hydrolase ICT1 (large subunit ribosomal protein L58) [K15033; EC 3.1.1.29]
  AURKAIP1 (129472387): aurora kinase A-interacting protein (small subunit ribosomal protein S38) [K16830]
  129481265: small subunit ribosomal protein S22 [K17401]
  MRPS22 (129491240): small subunit ribosomal protein S22 [K17401]
  129469490: small subunit ribosomal protein S23 [K17402]
  MRPS23 (129469869): small subunit ribosomal protein S23 [K17402]
  MRPS24 (129489980): small subunit ribosomal protein S24 [K17403]
  MRPS25 (129471573): small subunit ribosomal protein S25 [K17404]
  MRPS26 (129474083): small subunit ribosomal protein S26 [K17405]
  129474356: small subunit ribosomal protein S26 [K17405]
  MRPS27 (129468357): small subunit ribosomal protein S27 [K17406]
  MRPS28 (129486536): small subunit ribosomal protein S28 [K17407]
  DAP3 (134734403): small subunit ribosomal protein S29 [K17408]
  MRPS30 (129464519): small subunit ribosomal protein S30 [K17409]
  MRPS31 (129463593): small subunit ribosomal protein S31 [K17410]
  MRPS33 (129485092): small subunit ribosomal protein S33 [K17411]
  134732246: small subunit ribosomal protein S33 [K17411]
  MRPS34 (129462859): small subunit ribosomal protein S34 [K17412]
  MRPS35 (129483214): small subunit ribosomal protein S35 [K17413]
  KGD4 (129468031): small subunit ribosomal protein S36 [K17414]
  MRPL37 (129458697): large subunit ribosomal protein L37 [K17418]
  MRPL38 (129462286): large subunit ribosomal protein L38 [K17419]
  MRPL39 (129482864): large subunit ribosomal protein L39 [K17420]
  MRPL41 (129478624): large subunit ribosomal protein L41 [K17422]
  MRPL42 (129460045): large subunit ribosomal protein L42 [K17423]
  MRPL43 (129467403): large subunit ribosomal protein L43 [K17424]
  129479857: large subunit ribosomal protein L43 [K17424]
  MRPL44 (129488510): large subunit ribosomal protein L44 [K17425; EC 3.1.26.-]
  MRPL46 (129482104): large subunit ribosomal protein L46 [K17427]
  MRPL47 (134733122): large subunit ribosomal protein L47 [K17428]
  MRPL48 (129484611): large subunit ribosomal protein L48 [K17429]
  MRPL49 (129467393): large subunit ribosomal protein L49 [K17430]
  MRPL50 (129479094): large subunit ribosomal protein L50 [K17431]
  MRPL51 (129483485): large subunit ribosomal protein L51 [K17432]
  MRPL52 (129489374): large subunit ribosomal protein L52 [K17433]
  MRPL54 (129466367): large subunit ribosomal protein L54 [K17435]
  MRPL55 (129458375): large subunit ribosomal protein L55 [K17436]
  129462965: pentatricopeptide repeat domain-containing protein 3 (small subunit ribosomal protein S39) [K17659]
  PTCD3 (129463084): pentatricopeptide repeat domain-containing protein 3 (small subunit ribosomal protein S39) [K17659]
